# Penicillin and cephalosporin biosynthesis - Sorangium cellulosum So0157-2
KEGG pathway scu00311
Organism: Sorangium cellulosum So0157-2 (Prokaryotes > Bacteria > Myxococcota > Sorangium)
Genes are placed on KEGG's reference pathway by orthology. The organism may not use every step.
Class: Metabolism > Biosynthesis of other secondary metabolites

Reactions:
Isopenicillin N <=> Penicillin N (R04147, EC 5.1.1.17). Catalysed by isopenicillin-N epimerase: SCE1572_47340.
Cephalosporin C => (7R)-7-(5-Carboxy-5-oxopentanoyl)aminocephalosporinate. Cephalosporin C + H2O + Oxygen <=> (7R)-7-(5-Carboxy-5-oxopentanoyl)aminocephalosporinate + Ammonia + Hydrogen peroxide (R07400, EC 1.4.3.3). Catalysed by D-amino-acid oxidase: SCE1572_32730.
Penicillin => 6-Aminopenicillanate. Penicillin + H2O <=> Carboxylate + 6-Aminopenicillanate (R02170, EC 3.5.1.11). Catalysed by penicillin G amidase: SCE1572_01340, SCE1572_17325, SCE1572_48215, SCE1572_44485.
Penicillin => Penicilloic acid. Penicillin + H2O <=> Penicilloic acid (R06363, EC 3.5.2.6). Catalysed by beta-lactamase class A: SCE1572_11710.

Other genes on the map:
SCE1572_41060: hypothetical protein [K19200]
